Pathway: Cysteine and methionine metabolism - Sutcliffiella cohnii
KEGG pathway bcoh00270
Organism: Sutcliffiella cohnii (Prokaryotes > Bacteria > Bacilli > Sutcliffiella)
Derived from the reference map by orthology, which does not show that the pathway is active here.
Only part of this genome's gene assignments is listed here.
Class: Metabolism > Amino acid metabolism

Methionine salvage pathway (module M00034, complete in this genome)
1. L-Methionine => S-Adenosyl-L-methionine. Reaction R00177.
2. S-Adenosyl-L-methionine => S-Adenosylmethioninamine. S-Adenosyl-L-methionine + H+ <=> S-Adenosylmethioninamine + CO2 (R00178, EC 4.1.1.50). Catalysed by S-adenosylmethionine decarboxylase: BC6307_11515.
3. S-Adenosylmethioninamine => 5'-Methylthioadenosine. Reaction R01920.
4. 5'-Methylthioadenosine => 5-Methylthio-D-ribose. 5'-Methylthioadenosine + H2O <=> Adenine + 5-Methylthio-D-ribose (R01401, EC 3.2.2.9). Catalysed by adenosylhomocysteine nucleosidase: BC6307_15905.
5. 5-Methylthio-D-ribose => S-Methyl-5-thio-D-ribose 1-phosphate. ATP + 5-Methylthio-D-ribose <=> ADP + S-Methyl-5-thio-D-ribose 1-phosphate (R04143, EC 2.7.1.100). Catalysed by 5-methylthioribose kinase: BC6307_09110.
- Alternative to steps 4-5: 5'-Methylthioadenosine => S-Methyl-5-thio-D-ribose 1-phosphate. 5'-Methylthioadenosine + Orthophosphate <=> Adenine + S-Methyl-5-thio-D-ribose 1-phosphate (R01402, EC 2.4.2.28). Catalysed by purine-nucleoside/S-methyl-5'-thioadenosine phosphorylase / adenosine deaminase: BC6307_12985.
6. S-Methyl-5-thio-D-ribose 1-phosphate => S-Methyl-5-thio-D-ribulose 1-phosphate. Reaction R04420.
7. S-Methyl-5-thio-D-ribulose 1-phosphate => 2,3-Diketo-5-methylthiopentyl-1-phosphate. S-Methyl-5-thio-D-ribulose 1-phosphate <=> 2,3-Diketo-5-methylthiopentyl-1-phosphate + H2O (R07392, EC 4.2.1.109). Catalysed by methylthioribulose-1-phosphate dehydratase: BC6307_09140.
8. 2,3-Diketo-5-methylthiopentyl-1-phosphate <=> 2-Hydroxy-3-keto-5-methylthiopentenyl-1-phosphate (R07393, EC 5.3.2.5). Catalysed by 2,3-diketo-5-methylthiopentyl-1-phosphate enolase: BC6307_09130.
9. 2-Hydroxy-3-keto-5-methylthiopentenyl-1-phosphate => 1,2-Dihydroxy-5-(methylthio)pent-1-en-3-one. Reaction R07394.
10. 1,2-Dihydroxy-5-(methylthio)pent-1-en-3-one => 4-Methylthio-2-oxobutanoic acid. 1,2-Dihydroxy-5-(methylthio)pent-1-en-3-one + Oxygen <=> 4-Methylthio-2-oxobutanoic acid + Formate (R07364, EC 1.13.11.54). Catalysed by 1,2-dihydroxy-3-keto-5-methylthiopentene dioxygenase: BC6307_09145.
11. 4-Methylthio-2-oxobutanoic acid <=> L-Methionine. L-Glutamine + 4-Methylthio-2-oxobutanoic acid <=> 2-Oxoglutaramate + L-Methionine (R12507, EC 2.6.1.117). Catalysed by L-glutamine---4-(methylsulfanyl)-2-oxobutanoate aminotransferase: BC6307_09125.

Further reactions
- L-Aspartate => 4-Phospho-L-aspartate. ATP + L-Aspartate <=> ADP + 4-Phospho-L-aspartate (R00480, EC 2.7.2.4). Catalysed by aspartate kinase: BC6307_16570.
- L-Cystathionine => L-Homocysteine. L-Cystathionine + H2O <=> L-Homocysteine + Ammonia + Pyruvate (R01286, EC 4.4.1.13). Catalysed by cysteine-S-conjugate beta-lyase: BC6307_18440.
- S-Adenosyl-L-methionine <=> S-Adenosyl-L-homocysteine (R10404, EC 2.1.1.-). Catalysed by putative AdoMet-dependent methyltransferase: BC6307_15910.
- S-Adenosyl-L-homocysteine => S-Ribosyl-L-homocysteine. S-Adenosyl-L-homocysteine + H2O <=> S-Ribosyl-L-homocysteine + Adenine (R00194, EC 3.2.2.9). Catalysed by adenosylhomocysteine nucleosidase: BC6307_15905.
- 1,2-Dihydroxy-5-(methylthio)pent-1-en-3-one => 3-(Methylthio)propanoate. 1,2-Dihydroxy-5-(methylthio)pent-1-en-3-one + Oxygen <=> 3-(Methylthio)propanoate + Formate + CO (R07363, EC 1.13.11.53). Catalysed by 1,2-dihydroxy-3-keto-5-methylthiopentene dioxygenase: BC6307_09145.
- L-Cysteine <=> Pyruvate. L-Cysteine + H2O <=> Hydrogen sulfide + Pyruvate + Ammonia (R00782, EC 4.4.1.13). Catalysed by cysteine-S-conjugate beta-lyase: BC6307_18440.
- 3-Sulfino-L-alanine => 3-Sulfinylpyruvate. 3-Sulfino-L-alanine + 2-Oxoglutarate <=> 3-Sulfinylpyruvate + L-Glutamate (R02619, EC 2.6.1.1). Catalysed by aspartate aminotransferase: BC6307_10030.
- L-Cysteine <=> Mercaptopyruvate. L-Cysteine + 2-Oxoglutarate <=> Mercaptopyruvate + Glutamate (R00896, EC 2.6.1.1). Catalysed by aspartate aminotransferase: BC6307_10030.
- L-Cysteate <=> 3-Sulfopyruvate. L-Cysteate + 2-Oxoglutarate <=> 3-Sulfopyruvate + L-Glutamate (R02433, EC 2.6.1.1). Catalysed by aspartate aminotransferase: BC6307_10030.
- L-Cystine => Thiocysteine. L-Cystine + H2O <=> Pyruvate + Ammonia + Thiocysteine (R02408, EC 4.4.1.13). Catalysed by cysteine-S-conjugate beta-lyase: BC6307_18440.

Modules complete in this genome
- Methionine salvage pathway (M00034)
